One subsystem of EMBL GEMs Streptomyces niveus SCSIO 3406, a genome-scale metabolic model of Streptomyces niveus SCSIO 3406: 3 reactions and 4 genes.
The model file names no subsystems; reactions are grouped by the subsystem or pathway that their identifiers have in BiGG, VMH, KEGG or MetaCyc, so a group may be only a fragment of its pathway.

reaction | equation | compartment | EC | gene rule | PMID
Acetoin dehydrogenase | NAD+ + R Acetoin -> H+ + NADH + Diacetyl | cytosol | 1.1.1.303 | WP_078078920.1 | -
Acetoin dehydrogenase | NADP+ + R Acetoin -> H+ + NADPH + Diacetyl | cytosol | - | WP_078078920.1 | -
HCO3 equilibration reaction | CO2 + H2O <-> H+ + Bicarbonate | cytosol | 4.2.1.1 | WP_078076049.1 or WP_078079080.1 or WP_078079590.1 (can also be spontaneous) | -

Subsystem: Butanoate metabolism